Organism: Solemya velesiana gill symbiont. Proteins placed by automatic annotation (unreviewed entries).

Sub-pathway: succinyl-CoA from propanoyl-CoA
Step 1 of 3: propionyl-CoA carboxylase (EC 6.4.1.3); biotin carboxylase (EC 6.3.4.14). Genes: BOW51_00290 (A0A1T2KYH3)
  propanoyl-CoA + hydrogencarbonate + ATP = (S)-methylmalonyl-CoA + ADP + phosphate + H(+) [RHEA:23720]
  N(6)-biotinyl-L-lysyl-[protein] + hydrogencarbonate + ATP = N(6)-carboxybiotinyl-L-lysyl-[protein] + ADP + phosphate + H(+) [RHEA:13501]

Pathway: propanoyl-CoA degradation (metabolic intermediate metabolism) in Solemya velesiana gill symbiont.
